Organism: Ancylobacter pratisalsi. Proteins placed by automatic annotation (unreviewed entries).

Member: dTDP-4-dehydrorhamnose 3,5-epimerase (EC 5.1.3.13). Genes: rfbC (G3A50_12710, A0A6P1YP37)
  dTDP-4-dehydro-6-deoxy-alpha-D-glucose = dTDP-4-dehydro-beta-L-rhamnose [RHEA:16969]
Member: dTDP-4-dehydrorhamnose reductase (EC 1.1.1.133). Genes: rfbD (G3A50_12720, A0A6P1YM91)
  dTDP-beta-L-rhamnose + NADP(+) = dTDP-4-dehydro-beta-L-rhamnose + NADPH + H(+) [RHEA:21796]

Pathway: dTDP-L-rhamnose biosynthesis (carbohydrate biosynthesis) in Ancylobacter pratisalsi.
